Organism: Alkaliflexus Ai-910, genome GCF_023674465.1 (Bacteroidota); 6 of 7 orthologous groups of one pathway present.

- NqrA, Na+-transporting NADH:ubiquinone oxidoreductase, subunit NqrA (COG1726; EC 7.2.1.1): M9189_RS11535 (WP_250723407.1, 449 aa)
- NqrB, Na+-transporting NADH:ubiquinone oxidoreductase, subunit NqrB (COG1805; EC 7.2.1.1): M9189_RS11530 (WP_250723405.1, 387 aa)
- NqrC, Na+-transporting NADH:ubiquinone oxidoreductase, subunit NqrC (COG2869; EC 7.2.1.1): M9189_RS11525 (WP_250723403.1, 237 aa)
- NqrD, Na+-transporting NADH:ubiquinone oxidoreductase, subunit NqrD (COG1347; EC 7.2.1.1): M9189_RS11520 (WP_250723402.1, 219 aa)
- NqrE, Na+-transporting NADH:ubiquinone oxidoreductase, subunit NqrE (COG2209; EC 7.2.1.1): M9189_RS11515 (WP_250723401.1, 205 aa)
- NqrF, Na+-transporting NADH:ubiquinone oxidoreductase, subunit NqrF (COG2871; EC 7.2.1.1): M9189_RS11510 (WP_250723399.1, 421 aa)
Not found in this genome: NqrM (COG2991)

Pathway or system: Na+-translocating NADH dehydrogenase.
